Carbohydrate-active enzymes of one genome, by CAZy family (locus or protein name [GenBank protein]).
Glycoside Hydrolases (GH) in 37 proteins; GlycosylTransferases (GT) in 27 proteins; Carbohydrate Esterases (CE) in 12 proteins; Carbohydrate-Binding Modules (CBM) in 4 proteins

GH1 (7): JMW55_08170 [QQY61553.1]; JMW55_01055 [QQY60313.1]; JMW55_07880 [QQY61498.1]; JMW55_03075 [QQY60690.1]; JMW55_08020 [QQY61524.1]; JMW55_08165 (AscB) [QQY61552.1]; JMW55_07940 (AscB) [QQY61509.1]
GH4 (4): JMW55_08310 [QQY61578.1]; JMW55_08900 [QQY61692.1]; JMW55_00790 [QQY60269.1]; JMW55_10840 [QQY58755.1]
GH5 (2): JMW55_04805 [QQY60974.1]; JMW55_10640 [QQY58718.1]
GH13 (3): JMW55_08190 [QQY61557.1]; JMW55_08880 (TreC) [QQY61688.1]; JMW55_00680 [QQY60247.1]
GH18 (1): JMW55_16280 [QQY59789.1]
GH23 (2): JMW55_17825 [QQY60087.1]; JMW55_03575 [QQY60781.1]
GH31 (1): JMW55_08255 [QQY61567.1]
GH32 (1): JMW55_14260 [QQY59414.1]
GH38 (2): JMW55_10535 (MngB) [QQY58699.1]; JMW55_08540 [QQY61621.1]
GH43+CBM91 (1): JMW55_04800 [QQY60973.1]
GH63 (1): JMW55_08870 [QQY61686.1]
GH65 (1): JMW55_12430 [QQY59062.1]
GH73 (3): JMW55_12435 [QQY59063.1]; JMW55_00300 [QQY60173.1]; JMW55_16930 (AcD) [QQY59913.1]
GH78 (1): JMW55_13855 [QQY59338.1]
GH113 (1): JMW55_00310 [QQY60175.1]
GH170 (2): JMW55_05465 [QQY61041.1]; JMW55_08370 [QQY61590.1]
GH190 (1): JMW55_02325 (SleC) [QQY60553.1]
GHnc (1): JMW55_12395 [QQY59056.1]
GT1 (1): JMW55_07980 [QQY61516.1]
GT2 (10): JMW55_00320 [QQY60177.1]; JMW55_06865 [QQY61306.1]; JMW55_10645 [QQY58719.1]; JMW55_09435 [QQY58495.1]; JMW55_17385 [QQY60003.1]; JMW55_09440 [QQY58496.1]; JMW55_03505 [QQY60767.1]; JMW55_09425 [QQY58493.1]; JMW55_09445 [QQY58497.1]; JMW55_03500 [QQY60766.1]
GT4 (2): JMW55_00910 [QQY60288.1]; JMW55_09455 [QQY58498.1]
GT5 (1): JMW55_00690 (GlgA) [QQY60249.1]
GT28 (4): JMW55_10125 (MurG) [QQY58620.1]; JMW55_09695 [QQY58544.1]; JMW55_05100 [QQY60987.1]; JMW55_16735 [QQY61797.1]
GT32 (1): JMW55_09415 [QQY58491.1]
GT35 (1): JMW55_00685 [QQY60248.1]
GT44 (2): JMW55_01840 (TcdB) [QQY60461.1]; JMW55_01820 (TcdA) [QQY60460.1]
GT51 (2): JMW55_11450 [QQY58875.1]; JMW55_01210 [QQY60344.1]
GT119 (2): JMW55_10120 (SpovE) [QQY58619.1]; JMW55_17715 (RodA) [QQY60067.1]
GT125 (1): JMW55_09420 [QQY58492.1]
CE4 (10): JMW55_16860 [QQY59899.1]; JMW55_15625 [QQY59665.1]; JMW55_07260 [QQY61383.1]; JMW55_09725 [QQY58550.1]; JMW55_09700 [QQY58545.1]; JMW55_07305 [QQY61392.1]; JMW55_10385 [QQY58670.1]; JMW55_16295 (PdaA) [QQY59792.1]; JMW55_16225 [QQY59780.1]; JMW55_15800 [QQY59699.1]
CE9 (2): JMW55_06435 (NagA) [QQY61228.1]; JMW55_00425 (NagA) [QQY60197.1]
CBM34+GH13 (1): JMW55_12410 [QQY59059.1]
CBM48+GH13 (1): JMW55_10750 [QQY58737.1]
CBM50 (1): JMW55_05885 [QQY61125.1]

The entry described above is Clostridioides difficile CD9001.